sucrose biosynthesis I (from photosynthesis)

Organism: Solanum melongena
Source: EggplantCyc enzyme list, placed on PMN pathways by enzyme name (computationally predicted pathway/genome database)

Identifier: SUCSYN-PWY
Synonyms: sucrose biosynthesis I (from Calvin cycle intermediates); sucrose biosynthesis I
Pathway class: Sucrose Biosynthesis
Sub-pathways: UDP-α-D-glucose biosynthesis I
Linked pathways: glycerone phosphate -> Calvin-Benson-Bassham cycle; 3-phospho-D-glycerate -> Calvin-Benson-Bassham cycle
Expected taxonomic range: Cyanobacteriota; Viridiplantae
Evidence in the reference record: experimental
References: PMID 21253566, 15012202

Summary (from the reference record of this pathway):
Triose phosphate, the product of photosynthetic carbon fixation, is transported from the chloroplast into the cytoplasm. In the cytoplasm, it is transformed to hexose phosphate by enzymes of the gluconeogenesis pathway. These hexoses are used in sucrose biosynthesis in the cytoplasm. Sucrose is thus the principal product of carbon fixation during photosynthesis. It is the form in which most fixed organic carbon is translocated from photosynthetic tissue to non-photosynthetic organs. Sucrose provides substrates for storage glycosides such as starch and fructans. Storage glycosides including sucrose are mobilized and utilized during seed germination and plant growth. The last step of sucrose biosynthesis involves the enzymatic reaction of either sucrose-6-phosphate phosphorylase, or sucrose synthase. The latter one was speculated not to be the case in vivo. Under most physiological conditions, sucrose synthase is usually assigned a role in sucrose cleavage rather than its synthesis.

Steps:
1. 3-phospho-D-glycerate + ATP <=> 3-phospho-D-glyceroyl phosphate + ADP (EC 2.7.2.3; PHOSGLYPHOS-RXN)
   enzyme: phosphoglycerate kinase, encoded by SME2.5_01945.1_G00009.1, SME2.5_01945.1_G00010.1, SME2.5_00004.1_G00012.1
2. H+ + 3-phospho-D-glyceroyl phosphate + NADH <=> D-glyceraldehyde 3-phosphate + phosphate + NAD+ (EC 1.2.1.12; GAPOXNPHOSPHN-RXN)
   enzyme: glyceraldehyde-3-phosphate dehydrogenase, encoded by SME2.5_00106.1_G00014.1, SME2.5_19309.1_G00001.1, SME2.5_02902.1_G00005.1, SME2.5_00179.1_G00007.1, SME2.5_04212.1_G00001.1, SME2.5_06902.1_G00004.1, SME2.5_07918.1_G00003.1, SME2.5_10812.1_G00004.1, SME2.5_00026.1_G00001.1
3. glycerone phosphate + D-glyceraldehyde 3-phosphate <=> β-D-fructofuranose 1,6-bisphosphate (EC 4.1.2.13; F16ALDOLASE-RXN)
   enzyme: fructose-bisphosphate aldolase, encoded by SME2.5_01897.1_G00006.1, SME2.5_02055.1_G00002.1, SME2.5_14763.1_G00003.1, SME2.5_02955.1_G00005.1, SME2.5_03245.1_G00008.1, SME2.5_00175.1_G00006.1, SME2.5_04756.1_G00008.1, SME2.5_04917.1_G00006.1, SME2.5_00897.1_G00002.1, SME2.5_07773.1_G00003.1
4. β-D-fructofuranose 1,6-bisphosphate + H2O => β-D-fructofuranose 6-phosphate + phosphate (EC 3.1.3.11; F16BDEPHOS-RXN; location: periplasm (sensu Gram-negative Bacteria), cytosol)
   enzyme: fructose-1,6-bisphosphatase, encoded by SME2.5_02348.1_G00006.1, SME2.5_00112.1_G00032.1, SME2.5_04375.1_G00007.1, SME2.5_04375.1_G00008.1, SME2.5_00495.1_G00010.1, SME2.5_00795.1_G00006.1, SME2.5_01230.1_G00008.1, SME2.5_10582.1_G00001.1
5. β-D-fructofuranose 6-phosphate <=> α-D-glucose 6-phosphate (EC 5.3.1.9; PGLUCISOM-RXN)
   enzyme: glucose-6-phosphate isomerase, encoded by SME2.5_03238.1_G00005.1, SME2.5_00289.1_G00017.1
[UDP-α-D-glucose biosynthesis I]
6. D-glucopyranose 6-phosphate <=> α-D-glucopyranose 1-phosphate (EC 5.4.2.2; PHOSPHOGLUCMUT-RXN)
   enzyme: phosphoglucomutase, encoded by SME2.5_00074.1_G00014.1, SME2.5_04299.1_G00002.1, SME2.5_00638.1_G00001.1, SME2.5_00638.1_G00003.1, SME2.5_01020.1_G00012.1, SME2.5_01020.1_G00014.1
7. α-D-glucopyranose 1-phosphate + UTP + H+ <=> UDP-α-D-glucose + diphosphate (EC 2.7.7.64, 2.7.7.9; GLUC1PURIDYLTRANS-RXN)
   no enzyme is linked to this step in the database
8. UDP-α-D-glucose + β-D-fructofuranose 6-phosphate => sucrose 6F-phosphate + UDP + H+ (EC 2.4.1.14; SUCROSE-PHOSPHATE-SYNTHASE-RXN)
   enzyme: sucrose phosphate synthase, encoded by SME2.5_02333.1_G00005.1, SME2.5_03172.1_G00003.1, SME2.5_04521.1_G00002.1, SME2.5_06489.1_G00001.1, SME2.5_01247.1_G00010.1
   follows step 4
9. sucrose 6F-phosphate + H2O => sucrose + phosphate (EC 3.1.3.24; SUCROSE-PHOSPHATASE-RXN)
   enzyme: sucrose phosphate phosphatase, encoded by SME2.5_02898.1_G00007.1, SME2.5_00746.1_G00011.1, SME2.5_01118.1_G00010.1

Genes (46): SME2.5_01945.1_G00009.1, SME2.5_01945.1_G00010.1, SME2.5_00004.1_G00012.1, SME2.5_00106.1_G00014.1, SME2.5_19309.1_G00001.1, SME2.5_02902.1_G00005.1, SME2.5_00179.1_G00007.1, SME2.5_04212.1_G00001.1, SME2.5_06902.1_G00004.1, SME2.5_07918.1_G00003.1, SME2.5_10812.1_G00004.1, SME2.5_00026.1_G00001.1, SME2.5_01897.1_G00006.1, SME2.5_02055.1_G00002.1, SME2.5_14763.1_G00003.1, SME2.5_02955.1_G00005.1, SME2.5_03245.1_G00008.1, SME2.5_00175.1_G00006.1, SME2.5_04756.1_G00008.1, SME2.5_04917.1_G00006.1, SME2.5_00897.1_G00002.1, SME2.5_07773.1_G00003.1, SME2.5_02348.1_G00006.1, SME2.5_00112.1_G00032.1, SME2.5_04375.1_G00007.1, SME2.5_04375.1_G00008.1, SME2.5_00495.1_G00010.1, SME2.5_00795.1_G00006.1, SME2.5_01230.1_G00008.1, SME2.5_10582.1_G00001.1, SME2.5_03238.1_G00005.1, SME2.5_00289.1_G00017.1, SME2.5_00074.1_G00014.1, SME2.5_04299.1_G00002.1, SME2.5_00638.1_G00001.1, SME2.5_00638.1_G00003.1, SME2.5_01020.1_G00012.1, SME2.5_01020.1_G00014.1, SME2.5_02333.1_G00005.1, SME2.5_03172.1_G00003.1, SME2.5_04521.1_G00002.1, SME2.5_06489.1_G00001.1, SME2.5_01247.1_G00010.1, SME2.5_02898.1_G00007.1, SME2.5_00746.1_G00011.1, SME2.5_01118.1_G00010.1
